Pathway: Natural killer cell mediated cytotoxicity - Lipotes vexillifer (Yangtze River dolphin)
KEGG pathway lve04650
Organism: Lipotes vexillifer (Yangtze River dolphin) (Eukaryotes > Animals > Mammals > Artiodactyla)
Derived from the reference map by orthology, which does not show that the pathway is active here.
Class: Organismal Systems > Immune system

Natural killer (NK) cells are lymphocytes of the innate immune system that are involved in early defenses against both allogeneic (nonself) cells and autologous cells undergoing various forms of stress, such as infection with viruses, bacteria, or parasites or malignant transformation. Although NK cells do not express classical antigen receptors of the immunoglobulin gene family, such as the antibodies produced by B cells or the T cell receptor expressed by T cells, they are equipped with various receptors whose engagement allows them to discriminate between target and nontarget cells. Activating receptors bind ligands on the target cell surface and trigger NK cell activation and target cell lysis. However Inhibitory receptors recognize MHC class I molecules (HLA) and inhibit killing by NK cells by overruling the actions of the activating receptors. This inhibitory signal is lost when the target cells do not express MHC class I and perhaps also in cells infected with virus, which might inhibit MHC class I exprssion or alter its conformation. The mechanism of NK cell killing is the same as that used by the cytotoxic T cells generated in an adaptive immune response; cytotoxic granules are released onto the surface of the bound target cell, and the effector proteins they contain penetrate the cell membrane and induce programmed cell death.

[Interactions and regulation (reference wiring, genes placed by orthology)]
  The complex of KLRD1 + KLRC1 activates PTPN6 and PTPN11.
  PTPN11 inhibits VAV2/VAV1/VAV3, LCP2 and LAT/LAT2 by dephosphorylation.
  LCP2 activates GRB2.
  GRB2 activates SOS1/SOS2.
  SOS1/SOS2 activates HRAS/KRAS/NRAS.
  HRAS/KRAS/NRAS activates BRAF/RAF1/ARAF.
  BRAF/RAF1/ARAF activates MAP2K1/MAP2K2 by phosphorylation.
  MAP2K1/MAP2K2 activates MAPK1/MAPK3 by phosphorylation.
  MAPK1/MAPK3 acts indirectly on TNF, CSF2 and IFNG.
  IFNG activates IFNGR1/IFNGR2 and IFNAR1 group (IFNAR1, IFNAR2, IFNGR1, IFNGR2).
  IFNGR1/IFNGR2 acts indirectly on FAS.
  IFNAR1 group acts indirectly on TNFSF10.
  TNFSF10 activates TNFRSF10A/103076248 [TNFRSF10A_B]/103075576 [TNFRSF10A_B].
  VAV2/VAV1/VAV3 activates RAC1/RAC2/RAC3.
  RAC1/RAC2/RAC3 activates PAK1.
  PAK1 activates MAP2K1/MAP2K2 by phosphorylation.
  LAT/LAT2 activates GRB2.
  PTPN6 inhibits VAV2/VAV1/VAV3, LCP2 and LAT/LAT2 by dephosphorylation.
  ICAM1/ICAM2 activates the complex of ITGAL + ITGB2.
  ICAM1/ICAM2 activates the complex of ITGB2 + ITGAL.
  The complex of ITGB2 + ITGAL activates PTK2B and VAV2/VAV1/VAV3.
  PTK2B activates RAC1/RAC2/RAC3.
  LCK activates TYROBP by phosphorylation.
  TYROBP activates ZAP70 and SYK.
  TYROBP binds KLRD1.
  SYK activates PIK3CD group (PIK3CD, PIK3CB, PIK3CA, PIK3R1, PIK3R3, PIK3R2) and SHC1 group (SHC1, SHC2, SHC3, SHC4).
  SYK activates LCP2, LAT/LAT2 and LAT by phosphorylation.
  SHC1 group activates GRB2.
  PIK3CD group activates RAC1/RAC2/RAC3.
  LAT activates GRB2 and PLCG1/PLCG2.
  ZAP70 activates PIK3CD group and SHC1 group.
  ZAP70 activates LCP2, LAT/LAT2 and LAT by phosphorylation.
  SH3BP2 binds VAV2/VAV1/VAV3 and PLCG1/PLCG2.
  PLCG1/PLCG2 activates VAV2/VAV1/VAV3.
  103075075 [IGH]/103075361 [IGH] activates 103068717 [FCGR3].
  FYN activates TYROBP, FCER1G and CD247 by phosphorylation.
  CD247 activates ZAP70 and SYK.
  CD247 binds NCR1, 103068717 [FCGR3] and NCR3.
  FCER1G activates ZAP70 and SYK.
  FCER1G binds NCR1, 103068717 [FCGR3] and NCR3.
  CD48 activates CD244.
  CD244 activates SH2D1B, SH2D1A and LAT.
  SH2D1A activates FYN.
  FYN activates CD244 by phosphorylation.
  HCST activates PLCG1/PLCG2, PIK3CD group and GRB2.
  PPP3CB group (PPP3CB, PPP3CC, PPP3CA, PPP3R2, PPP3R1) activates NFATC2/NFATC1 by dephosphorylation.
  NFATC2/NFATC1 acts indirectly on TNF and CSF2.
  IFNG group (IFNG, IFNB1, 103073219 [IFNA], 103090661 [IFNA], 103091202 [IFNA], 103068617 [IFNA], 103069181 [IFNA], 103069739 [IFNA]) activates IFNAR1 group.
  FASLG activates FAS.
  GZMB/103088275 [GZMB] activates CASP3 and BID.

[Genes]
  KLRC1 (103074952): NKG2-A/NKG2-B type II integral membrane protein [K06541]
  KLRD1 (103091175): natural killer cells antigen CD94 [K06516]
  PTPN6 (103086882): tyrosine-protein phosphatase non-receptor type 6 isoform X1 [K05697; EC 3.1.3.48]
  PTPN11 (103088783): tyrosine-protein phosphatase non-receptor type 11 [K07293; EC 3.1.3.48]
  ICAM1 (103079699): intercellular adhesion molecule 1 [K06490]
  ICAM2 (103078665): intercellular adhesion molecule 2 [K06523]
  ITGAL (103086254): integrin alpha-L isoform X1 [K05718]
  ITGB2 (103079755): integrin beta-2 [K06464]
  PTK2B (103083166): protein-tyrosine kinase 2-beta isoform X1 [K05871; EC 2.7.10.2]
  VAV2 (103082841): guanine nucleotide exchange factor VAV2 isoform X1 [K05730]
  VAV1 (103084985): proto-oncogene vav isoform X1 [K05730]
  VAV3 (103088874): guanine nucleotide exchange factor VAV3 isoform X1 [K05730]
  RAC1 (103074749): ras-related C3 botulinum toxin substrate 1 isoform X1 [K04392]
  RAC2 (103076541): ras-related C3 botulinum toxin substrate 2 [K07860]
  RAC3 (103079514): ras-related C3 botulinum toxin substrate 3 [K07861]
  PAK1 (103072869): serine/threonine-protein kinase PAK 1 [K04409; EC 2.7.11.1]
  MAP2K1 (103082805): dual specificity mitogen-activated protein kinase kinase 1 isoform X1 [K04368; EC 2.7.12.2]
  MAP2K2 (103090769): dual specificity mitogen-activated protein kinase kinase 2 [K04369; EC 2.7.12.2]
  MAPK1 (103070260): mitogen-activated protein kinase 1 isoform X1 [K04371; EC 2.7.11.24]
  MAPK3 (103075543): mitogen-activated protein kinase 3 [K04371; EC 2.7.11.24]
  TNF (103083231): tumor necrosis factor [K03156]
  CSF2 (103089107): granulocyte-macrophage colony-stimulating factor [K05427]
  IFNG (103085542): interferon gamma [K04687]
  TYROBP (103077346): TYRO protein tyrosine kinase-binding protein isoform X1 [K07992]
  LCK (103069516): tyrosine-protein kinase Lck isoform X1 [K05856; EC 2.7.10.2]
  103075075: putative V-set and immunoglobulin domain-containing-like protein IGHV4OR15-8-like [K06856]
  103075361: putative V-set and immunoglobulin domain-containing-like protein IGHV4OR15-8-like [K06856]
  103068717: low affinity immunoglobulin gamma Fc region receptor III-like [K06463]
  NCR1 (103086505): natural cytotoxicity triggering receptor 1 [K06741]
  NCR3 (103082419): natural cytotoxicity triggering receptor 3 [K06743]
  FCER1G (103085198): high affinity immunoglobulin epsilon receptor subunit gamma [K07983]
  CD247 (103076558): T-cell surface glycoprotein CD3 zeta chain [K06453]
  ZAP70 (103074297): tyrosine-protein kinase ZAP-70 [K07360; EC 2.7.10.2]
  SYK (103079796): tyrosine-protein kinase SYK isoform X1 [K05855; EC 2.7.10.2]
  LCP2 (103079539): lymphocyte cytosolic protein 2 [K07361]
  LAT (103084123): linker for activation of T-cells family member 1 [K07362]
  LAT2 (103075887): linker for activation of T-cells family member 2 [K26356]
  PLCG1 (103068930): 1-phosphatidylinositol 4,5-bisphosphate phosphodiesterase gamma-1 isoform X1 [K01116; EC 3.1.4.11]
  PLCG2 (103070997): 1-phosphatidylinositol 4,5-bisphosphate phosphodiesterase gamma-2 isoform X1 [K05859; EC 3.1.4.11]
  SH3BP2 (103070617): SH3 domain-binding protein 2 isoform X1 [K07984]
  PIK3CD (103089257): LOW QUALITY PROTEIN: phosphatidylinositol 4,5-bisphosphate 3-kinase catalytic subunit delta isoform [K00922; EC 2.7.1.153]
  PIK3CB (103088756): phosphatidylinositol 4,5-bisphosphate 3-kinase catalytic subunit beta isoform [K00922; EC 2.7.1.153]
  PIK3CA (103085303): phosphatidylinositol 4,5-bisphosphate 3-kinase catalytic subunit alpha isoform [K00922; EC 2.7.1.153]
  PIK3R1 (103070370): phosphatidylinositol 3-kinase regulatory subunit alpha isoform X1 [K02649]
  PIK3R3 (103078725): LOW QUALITY PROTEIN: phosphatidylinositol 3-kinase regulatory subunit gamma [K02649]
  PIK3R2 (103083960): phosphatidylinositol 3-kinase regulatory subunit beta [K02649]
  FYN (103071829): tyrosine-protein kinase Fyn isoform X1 [K05703; EC 2.7.10.2]
  SHC1 (103074885): SHC-transforming protein 1 isoform X1 [K06279]
  SHC2 (103088833): SHC-transforming protein 2 [K17447]
  SHC3 (103078122): SHC-transforming protein 3 [K17448]
  SHC4 (103088900): SHC-transforming protein 4 isoform X1 [K17449]
  GRB2 (103079766): growth factor receptor-bound protein 2 isoform X1 [K04364]
  SOS1 (103079242): son of sevenless homolog 1 [K03099]
  SOS2 (103081084): son of sevenless homolog 2-like [K03099]
  HRAS (103076043): GTPase HRas isoform X1 [K02833]
  KRAS (103077579): GTPase KRas [K07827]
  NRAS (103068734): GTPase NRas [K07828]
  ARAF (103090018): serine/threonine-protein kinase A-Raf isoform X1 [K08845; EC 2.7.11.1]
  BRAF (103079256): serine/threonine-protein kinase B-raf [K04365; EC 2.7.11.1]
  RAF1 (103087933): RAF proto-oncogene serine/threonine-protein kinase isoform X1 [K04366; EC 2.7.11.1]
  HCST (103077069): hematopoietic cell signal transducer [K07988]
  CD48 (103077770): CD48 antigen [K06479]
  CD244 (103088417): natural killer cell receptor 2B4 [K06582]
  PPP3CB (103088182): serine/threonine-protein phosphatase 2B catalytic subunit beta isoform isoform X1 [K04348; EC 3.1.3.16]
  PPP3CC (103070526): serine/threonine-protein phosphatase 2B catalytic subunit gamma isoform isoform X1 [K04348; EC 3.1.3.16]
  PPP3CA (103090427): serine/threonine-protein phosphatase 2B catalytic subunit alpha isoform isoform X1 [K04348; EC 3.1.3.16]
  PPP3R2 (103078845): LOW QUALITY PROTEIN: calcineurin subunit B type 2 [K06268]
  PPP3R1 (103068473): calcineurin subunit B type 1 [K06268]
  NFATC1 (103081110): nuclear factor of activated T-cells, cytoplasmic 1 [K04446]
  NFATC2 (103083433): nuclear factor of activated T-cells, cytoplasmic 2 isoform X1 [K17332]
  PRKCA (103073028): protein kinase C alpha type isoform X1 [K02677; EC 2.7.11.13]
  PRKCB (103090549): protein kinase C beta type isoform X1 [K19662; EC 2.7.11.13]
  PRKCG (103086653): protein kinase C gamma type [K19663; EC 2.7.11.13]
  SH2D1B (103085710): LOW QUALITY PROTEIN: SH2 domain-containing protein 1B [K07989]
  SH2D1A (103084312): SH2 domain-containing protein 1A isoform X1 [K07990]
  IFNGR1 (103082113): LOW QUALITY PROTEIN: interferon gamma receptor 1 [K05132]
  IFNGR2 (103081741): LOW QUALITY PROTEIN: interferon gamma receptor 2 [K05133]
  103073219: LOW QUALITY PROTEIN: interferon alpha-8-like [K05414]
  103090661: interferon alpha-1-like [K05414]
  103091202: interferon alpha-1-like [K05414]
  103068617: interferon alpha-1-like [K05414]
  103069181: interferon alpha-1-like [K05414]
  103069739: interferon alpha-1-like [K05414]
  IFNB1 (103073772): interferon beta-2-like [K05415]
  IFNAR1 (103068842): interferon alpha/beta receptor 1 [K05130]
  IFNAR2 (103069127): LOW QUALITY PROTEIN: interferon alpha/beta receptor 2 [K05131]
  TNFSF10 (103083521): tumor necrosis factor ligand superfamily member 10 isoform X1 [K04721]
  TNFRSF10A (103089274): tumor necrosis factor receptor superfamily member 10A [K04722]
  103076248: tumor necrosis factor receptor superfamily member 10A/B [K04722]
  103075576: tumor necrosis factor receptor superfamily member 10A/B [K04722]
  FASLG (103073066): tumor necrosis factor ligand superfamily member 6 [K04389]
  FAS (103080104): tumor necrosis factor receptor superfamily member 6 [K04390]
  GZMB (103087729): granzyme B [K01353; EC 3.4.21.79]
  103088275: LOW QUALITY PROTEIN: mast cell protease 3-like [K01353; EC 3.4.21.79]
  PRF1 (103076813): perforin-1 [K07818]
  CASP3 (103073819): caspase-3 [K02187; EC 3.4.22.56]
  BID (103078531): BH3-interacting domain death agonist [K04726]

[Compounds on the reference map, across all species]
Calcium cation; Diacylglycerol; D-myo-Inositol 1,4,5-trisphosphate; Phosphatidylinositol-3,4,5-trisphosphate

[Related pathways]
  MAPK signaling pathway; Calcium signaling pathway; Cytokine-cytokine receptor interaction; Apoptosis; JAK-STAT signaling pathway
